Gluconeogenesis in Alkalihalophilus pseudofirmus OF4

Genome GCF_000005825.2 (Bacilli); 2 of 6 orthologous groups present.

- PckA, Phosphoenolpyruvate carboxykinase, ATP-dependent (COG1866; EC 4.1.1.49): BPOF4_RS15630 (WP_012960170.1, 528 aa)
  oxaloacetate + ATP = phosphoenolpyruvate + ADP + CO2
- SuhB, Archaeal fructose-1,6-bisphosphatase (COG0483; EC 3.1.3.11): BPOF4_RS12495 (WP_012959549.1, 266 aa)
  beta-D-fructose 1,6-bisphosphate + H2O = beta-D-fructose 6-phosphate + phosphate
Not found in this genome: PpsA (COG0574), PckG (COG1274), Fbp (COG0158), FbpC (COG3855)
